L-lysine degradation via saccharopine pathway in Parasitella parasitica

Class: Amino-acid degradation. Proteins placed by automatic annotation (unreviewed entries).

Other members. Genes: PARPA_05213.1 scaffold 16505 (A0A0B7N7J4), PARPA_12180.1 scaffold 44939 (A0A0B7NQV0)
